L-serine biosynthesis in Candidatus Nitrosarchaeum limnium BG20

Class: Amino-acid biosynthesis. Proteins placed by automatic annotation (unreviewed entries).

Other members. Genes: serB (BG20_I1336, S2EN28)
